Protein homeostasis > ubiquitin-proteasome system > ubiquitin-fold protein deconjugation > RUB deconjugation > deneddylase activities > hydrolase (UCH1/2)
Zea mays, MapMan bin assignment (PLAZA 5.0)

Identifier: 19.2.3.3.2.1
Parent bin: Protein homeostasis > ubiquitin-proteasome system > ubiquitin-fold protein deconjugation > RUB deconjugation > deneddylase activities

Genes assigned to this bin (3):
- LOC100382000 (uncharacterized LOC100382000)
- LOC103653253 (ubiquitin carboxyl-terminal hydrolase 2)
- LOC100191319 (uncharacterized LOC100191319)
